A KEGG organism pathway
Organism: Sulfolobales archaeon HS-7 (Prokaryotes > Archaea > Thermoproteota > unclassified Sulfolobales)
Derived from the reference map by orthology, which does not show that the pathway is active here.

Reaction sequence 1:
(1) L-Aspartate => 4-Phospho-L-aspartate. ATP + L-Aspartate <=> ADP + 4-Phospho-L-aspartate (R00480, EC 2.7.2.4). Catalysed by aspartate kinase: HS7_18960.
(2) 4-Phospho-L-aspartate => L-Aspartate 4-semialdehyde. L-Aspartate 4-semialdehyde + Orthophosphate + NADP+ <=> 4-Phospho-L-aspartate + NADPH + H+ (R02291, EC 1.2.1.11). Catalysed by aspartate-semialdehyde dehydrogenase: HS7_18970.
(3) L-Aspartate 4-semialdehyde <=> L-Homoserine. L-Homoserine + NAD+ <=> L-Aspartate 4-semialdehyde + NADH + H+ (R01773, EC 1.1.1.3). Catalysed by homoserine dehydrogenase: HS7_09710. Alternatively: L-Homoserine + NADP+ <=> L-Aspartate 4-semialdehyde + NADPH + H+ (R01775, EC 1.1.1.3). Catalysed by homoserine dehydrogenase: HS7_09710.
(4) L-Homoserine => O-Phospho-L-homoserine. ATP + L-Homoserine <=> ADP + O-Phospho-L-homoserine (R01771, EC 2.7.1.39). Catalysed by homoserine kinase: HS7_16740.
(5) O-Phospho-L-homoserine => L-Threonine. O-Phospho-L-homoserine + H2O <=> L-Threonine + Orthophosphate (R01466, EC 4.2.3.1). Catalysed by threonine synthase: HS7_01580, HS7_17920.

Reaction sequence 2:
(1) Glycine + Lipoylprotein <=> [Protein]-S8-aminomethyldihydrolipoyllysine + CO2 (R03425, EC 1.4.4.2). Catalysed by glycine cleavage system P protein (glycine dehydrogenase) subunit 1: HS7_19410; glycine cleavage system P protein (glycine dehydrogenase) subunit 2: HS7_19400.
(2) [Protein]-S8-aminomethyldihydrolipoyllysine + Tetrahydrofolate <=> Dihydrolipoylprotein + 5,10-Methylenetetrahydrofolate + Ammonia (R04125, EC 2.1.2.10). Catalysed by glycine cleavage system T protein (aminomethyltransferase): HS7_19420.
(3) Dihydrolipoylprotein => Lipoylprotein. Dihydrolipoylprotein + NAD+ <=> Lipoylprotein + NADH + H+ (R03815, EC 1.8.1.4). Catalysed by dihydrolipoyl dehydrogenase: HS7_00440, HS7_09160, HS7_16080, HS7_16140.
(4) From the substrate of step 2: Glycine + Tetrahydrofolate => Ammonia + 5,10-Methylenetetrahydrofolate. Glycine + Tetrahydrofolate + NAD+ <=> 5,10-Methylenetetrahydrofolate + Ammonia + CO2 + NADH + H+ (R01221, EC 1.4.1.27). Catalysed by glycine cleavage system P protein (glycine dehydrogenase) subunit 1: HS7_19410; glycine cleavage system P protein (glycine dehydrogenase) subunit 2: HS7_19400; dihydrolipoyl dehydrogenase: HS7_00440, HS7_09160, HS7_16080, HS7_16140; glycine cleavage system T protein (aminomethyltransferase): HS7_19420; glycine cleavage system H protein: HS7_19430, HS7_01210.

Further reactions:
* Glycine <=> L-Serine. 5,10-Methylenetetrahydrofolate + Glycine + H2O <=> Tetrahydrofolate + L-Serine (R00945, EC 2.1.2.1). Catalysed by glycine hydroxymethyltransferase: HS7_19210.
* L-Serine => Pyruvate. L-Serine <=> Pyruvate + Ammonia (R00220, EC 4.3.1.19). Catalysed by threonine dehydratase: HS7_07390.
* 3-Phospho-D-glycerate <=> 3-Phosphonooxypyruvate. 3-Phospho-D-glycerate + NAD+ <=> 3-Phosphonooxypyruvate + NADH + H+ (R01513, EC 1.1.1.95). Catalysed by D-3-phosphoglycerate dehydrogenase / 2-oxoglutarate reductase: HS7_17090.
* L-Threonine => 2-Oxobutanoate. L-Threonine <=> 2-Oxobutanoate + Ammonia (R00996, EC 4.3.1.19). Catalysed by threonine dehydratase: HS7_07390.
* L-Serine => L-Tryptophan. L-Serine + Indoleglycerol phosphate <=> L-Tryptophan + D-Glyceraldehyde 3-phosphate + H2O (R02722, EC 4.2.1.20). Catalysed by tryptophan synthase alpha chain: HS7_18870; tryptophan synthase beta chain: HS7_17610; tryptophan synthase beta chain: HS7_18880.
* D-Glycerate => 2-Phospho-D-glycerate. D-Glycerate + ATP <=> 2-Phospho-D-glycerate + ADP (R08572, EC 2.7.1.165). Catalysed by glycerate 2-kinase: HS7_04670.
* 2-Phospho-D-glycerate <=> 3-Phospho-D-glycerate (R01518, EC 5.4.2.11, 5.4.2.12). Catalysed by 2,3-bisphosphoglycerate-dependent phosphoglycerate mutase: HS7_11910; 2,3-bisphosphoglycerate-independent phosphoglycerate mutase: HS7_06710.

Compounds on the reference map, across all species:
CO2; Ammonia; Pyruvate; Glycine; Glyoxylate; L-Aspartate; L-Serine; L-Tryptophan; L-Cysteine; Tetrahydrofolate; 2-Oxobutanoate; Choline; 5,10-Methylenetetrahydrofolate; Hydroxypyruvate; L-Threonine; 3-Phospho-D-glycerate; Sarcosine; D-Glycerate; L-Homoserine; Creatine; 5-Aminolevulinate; L-Aspartate 4-semialdehyde; Methylglyoxal; Betaine aldehyde; Guanidinoacetate; 2-Phospho-D-glycerate; Betaine; D-Serine; 1,3-Diaminopropane; O-Phospho-L-serine; N,N-Dimethylglycine; O-Phospho-L-homoserine; [Protein]-S8-aminomethyldihydrolipoyllysine; Aminoacetone; Lipoylprotein; L-Cystathionine; Phosphatidylserine; Dihydrolipoylprotein; 4-Phospho-L-aspartate; (R)-1-Aminopropan-2-ol; 3-Phosphonooxypyruvate; L-2,4-Diaminobutanoate; L-2-Amino-3-oxobutanoic acid; L-Allothreonine; Ectoine; N(gamma)-Acetyldiaminobutyrate; 5-Hydroxyectoine; N(alpha)-Acetyl-L-2,4-diaminobutyrate

The pathway described above: Glycine, serine and threonine metabolism - Sulfolobales archaeon HS-7
KEGG pathway sahs00260
Class: Metabolism > Amino acid metabolism

Serine is derived from 3-phospho-D-glycerate, an intermediate of glycolysis, and glycine is derived from serine. Threonine is an essential amino acid, which animals cannot synthesize. In bacteria and plants, threonine is derived from aspartate.

Modules complete in this genome:
* Threonine biosynthesis, aspartate => homoserine => threonine (M00018)
* Glycine cleavage system (M00621)

Related pathways:
* Glycolysis / Gluconeogenesis; Citrate cycle (TCA cycle); Purine metabolism; Alanine, aspartate and glutamate metabolism; Cysteine and methionine metabolism; Lysine biosynthesis; Arginine and proline metabolism; Cyanoamino acid metabolism; Glycerophospholipid metabolism; Pyruvate metabolism; Glyoxylate and dicarboxylate metabolism; Propanoate metabolism; Methane metabolism; Porphyrin metabolism; Sulfur metabolism
